Organism: Pyruvatibacter mobilis. Proteins placed by automatic annotation (unreviewed entries).

Member: anhydro-N-acetylmuramic acid kinase (EC 2.7.1.170). Genes: anmK (GTQ45_07480, A0A845QAC9)
  1,6-anhydro-N-acetyl-beta-muramate + ATP + H2O = N-acetyl-D-muramate 6-phosphate + ADP + H(+) [RHEA:24952]

Pathway: 1,6-anhydro-N-acetylmuramate degradation (amino-sugar metabolism) in Pyruvatibacter mobilis.
